A KEGG organism pathway
Organism: Natronosalvus rutilus (Prokaryotes > Archaea > Methanobacteriota > Natronosalvus)
Genes are placed on KEGG's reference pathway by orthology. The organism may not use every step.

## Reaction sequence 1 (genes listed for only part of it)
(1) Acetyl-CoA + Oxaloacetate <=> Citrate. Citrate + CoA <=> Acetyl-CoA + H2O + Oxaloacetate (R00351, EC 2.3.3.1). Catalysed by citrate synthase: NGM29_00505.
(2) Citrate <=> Isocitrate. Citrate <=> cis-Aconitate + H2O (R01325, EC 4.2.1.3). Catalysed by aconitate hydratase: NGM29_02775, acnA (NGM29_14080), acnA (NGM29_19055). Then: Isocitrate <=> cis-Aconitate + H2O (R01900, EC 4.2.1.3). Catalysed by aconitate hydratase: NGM29_02775, acnA. Alternatively: Citrate <=> Isocitrate (R01324, EC 4.2.1.3). Catalysed by aconitate hydratase: NGM29_02775, acnA.
(3) Isocitrate => 2-Oxoglutarate. Isocitrate + NADP+ <=> Oxalosuccinate + NADPH + H+ (R01899, EC 1.1.1.42). Catalysed by isocitrate dehydrogenase: icd (NGM29_04285). Then: Oxalosuccinate <=> 2-Oxoglutarate + CO2 (R00268, EC 1.1.1.42). Catalysed by isocitrate dehydrogenase: icd. Alternatively: Isocitrate + NADP+ <=> 2-Oxoglutarate + CO2 + NADPH + H+ (R00267, EC 1.1.1.42). Catalysed by isocitrate dehydrogenase: icd.
(4) 2-Oxoglutarate + Enzyme N6-(lipoyl)lysine => [Dihydrolipoyllysine-residue succinyltransferase] S-succinyldihydrolipoyllysine. Reaction R00621 then R03316 or R01700. No gene is listed for this step.
(5) [Dihydrolipoyllysine-residue succinyltransferase] S-succinyldihydrolipoyllysine <=> Succinyl-CoA + Enzyme N6-(dihydrolipoyl)lysine. Reaction R02570. No gene is listed for this step.
(6) Enzyme N6-(dihydrolipoyl)lysine <=> Enzyme N6-(lipoyl)lysine. Enzyme N6-(dihydrolipoyl)lysine + NAD+ <=> Enzyme N6-(lipoyl)lysine + NADH + H+ (R07618, EC 1.8.1.4). Catalysed by dihydrolipoyl dehydrogenase: lpdA (NGM29_03020), lpdA (NGM29_18885).
Alternative to steps 4-5: 2-Oxoglutarate <=> Succinyl-CoA. 2 Reduced ferredoxin + Succinyl-CoA + CO2 + 2 H+ <=> 2 Oxidized ferredoxin + 2-Oxoglutarate + CoA (R01197, EC 1.2.7.11, 1.2.7.3). Catalysed by 2-oxoglutarate/2-oxoacid ferredoxin oxidoreductase subunit alpha: NGM29_10945; 2-oxoglutarate/2-oxoacid ferredoxin oxidoreductase subunit beta: NGM29_10950.
(7) Succinyl-CoA <=> Succinate. ATP + Succinate + CoA <=> ADP + Orthophosphate + Succinyl-CoA (R00405, EC 6.2.1.5). Catalysed by succinyl-CoA synthetase alpha subunit: sucD (NGM29_10120); succinyl-CoA synthetase beta subunit: sucC (NGM29_10125).
(8) Succinate <=> Fumarate. Quinone + Succinate <=> Hydroquinone + Fumarate (R02164, EC 1.3.5.1). Catalysed by succinate dehydrogenase flavoprotein subunit: NGM29_17715; succinate dehydrogenase iron-sulfur subunit: NGM29_17720; succinate dehydrogenase cytochrome b subunit: sdhC (NGM29_17730); succinate dehydrogenase membrane anchor subunit: NGM29_17725.
(9) Fumarate <=> (S)-Malate. (S)-Malate <=> Fumarate + H2O (R01082, EC 4.2.1.2). Catalysed by fumarate hydratase, class II: NGM29_15080.
(10) (S)-Malate <=> Oxaloacetate. (S)-Malate + NAD+ <=> Oxaloacetate + NADH + H+ (R00342, EC 1.1.1.37). Catalysed by malate dehydrogenase: mdh (NGM29_05070).

## Reaction sequence 2
(1) Pyruvate + Thiamin diphosphate => 2-(alpha-Hydroxyethyl)thiamine diphosphate. Pyruvate + Thiamin diphosphate <=> 2-(alpha-Hydroxyethyl)thiamine diphosphate + CO2 (R00014, EC 1.2.4.1). Catalysed by pyruvate dehydrogenase E1 component subunit alpha: pdhA (NGM29_03280), pdhA (NGM29_10480), pdhA (NGM29_15895), pdhA (NGM29_16990); pyruvate dehydrogenase E1 component subunit beta: NGM29_03285.
(2) 2-(alpha-Hydroxyethyl)thiamine diphosphate + Enzyme N6-(lipoyl)lysine <=> [Dihydrolipoyllysine-residue acetyltransferase] S-acetyldihydrolipoyllysine + Thiamin diphosphate (R03270, EC 1.2.4.1). Catalysed by pyruvate dehydrogenase E1 component subunit alpha: pdhA; pyruvate dehydrogenase E1 component subunit beta: NGM29_03285.
(3) [Dihydrolipoyllysine-residue acetyltransferase] S-acetyldihydrolipoyllysine <=> Acetyl-CoA + Enzyme N6-(dihydrolipoyl)lysine. Acetyl-CoA + Enzyme N6-(dihydrolipoyl)lysine <=> CoA + [Dihydrolipoyllysine-residue acetyltransferase] S-acetyldihydrolipoyllysine (R02569, EC 2.3.1.12). Catalysed by pyruvate dehydrogenase E2 component (dihydrolipoyllysine-residue acetyltransferase): NGM29_03290.
Alternative to steps 1-3: Pyruvate => Acetyl-CoA. Pyruvate + CoA + NAD+ <=> Acetyl-CoA + CO2 + NADH + H+ (R00209, EC 1.2.1.104). Catalysed by pyruvate dehydrogenase E1 component subunit alpha: pdhA; pyruvate dehydrogenase E1 component subunit beta: NGM29_03285; dihydrolipoyl dehydrogenase: lpdA; pyruvate dehydrogenase E2 component (dihydrolipoyllysine-residue acetyltransferase): NGM29_03290. Alternatively: 2 Reduced ferredoxin + Acetyl-CoA + CO2 + 2 H+ <=> 2 Oxidized ferredoxin + Pyruvate + CoA (R01196, EC 1.2.7.1, 1.2.7.11). Catalysed by pyruvate ferredoxin oxidoreductase alpha subunit: NGM29_18325; pyruvate ferredoxin oxidoreductase beta subunit: NGM29_18320; 2-oxoglutarate/2-oxoacid ferredoxin oxidoreductase subunit alpha: NGM29_10945; 2-oxoglutarate/2-oxoacid ferredoxin oxidoreductase subunit beta: NGM29_10950.
(4) Enzyme N6-(dihydrolipoyl)lysine <=> Enzyme N6-(lipoyl)lysine. Reaction R07618 (lpdA), as in step 6 of reaction sequence 1.

## Further reactions
Oxaloacetate => Phosphoenolpyruvate. ATP + Oxaloacetate <=> ADP + Phosphoenolpyruvate + CO2 (R00341, EC 4.1.1.49). Catalysed by phosphoenolpyruvate carboxykinase (ATP): NGM29_11145.

This pathway is Citrate cycle (TCA cycle) - Natronosalvus rutilus.
KEGG pathway sawl00020
Class: Metabolism > Carbohydrate metabolism

The citrate cycle (TCA cycle, Krebs cycle) is an important aerobic pathway for the final steps of the oxidation of carbohydrates and fatty acids. The cycle starts with acetyl-CoA, the activated form of acetate, derived from glycolysis and pyruvate oxidation for carbohydrates and from beta oxidation of fatty acids. The two-carbon acetyl group in acetyl-CoA is transferred to the four-carbon compound of oxaloacetate to form the six-carbon compound of citrate. In a series of reactions two carbons in citrate are oxidized to CO2 and the reaction pathway supplies NADH for use in the oxidative phosphorylation and other metabolic processes. The pathway also supplies important precursor metabolites including 2-oxoglutarate. At the end of the cycle the remaining four-carbon part is transformed back to oxaloacetate. According to the genome sequence data, many organisms seem to lack genes for the full cycle, but contain genes for specific segments.

## Modules complete in this genome
Citrate cycle, first carbon oxidation, oxaloacetate => 2-oxoglutarate (M00010)
Citrate cycle, second carbon oxidation, 2-oxoglutarate => oxaloacetate (M00011)
Gluconeogenesis, oxaloacetate => fructose-6P (M00003)
Citrate cycle (TCA cycle, Krebs cycle) (M00009)
Pyruvate oxidation, pyruvate => acetyl-CoA (M00307)
